One subsystem of 16bestgem Scytosiphon promiscuus MALE, a genome-scale metabolic model of Scytosiphon promiscuus: 20 reactions and 15 genes.

- malonyl-CoA + cerotoyl-CoA + H+ → 3-oxooctacosanoyl-CoA + CO2 + CoA in the cytosol. RXN-20332, encoded by (S_promiscuus_M_contig18_4300_1) or (S_promiscuus_M_contig19_4657_1) or (S_promiscuus_M_contig36_11286_1) or (S_promiscuus_M_contig19_4609_1) or (S_promiscuus_M_contig7_17073_1) or (S_promiscuus_M_contig51_15171_1) or (S_promiscuus_M_contig39_11841_1) or (S_promiscuus_M_contig36_11288_1).
- 3-oxooctacosanoyl-CoA + NADPH + H+ → (3R)-3-hydroxyoctacosanoyl-CoA + NADP+ in the cytosol. RXN-20333, encoded by (S_promiscuus_M_contig5_14666_1) or (S_promiscuus_M_contig33_10379_1).
- (3R)-3-hydroxyoctacosanoyl-CoA → trans-octacos-2-enoyl-CoA + H2O in the cytosol. RXN-20334, encoded by (S_promiscuus_M_contig38_11619_1) or (S_promiscuus_M_contig9_18890_1) or (S_promiscuus_M_contig13_2433_1).
- trans-octacos-2-enoyl-CoA + NADPH + H+ → octacosanoyl-CoA + NADP+ in the cytosol. RXN-20335, encoded by (S_promiscuus_M_contig5_14626_1) or (S_promiscuus_M_contig3_9347_1).
- malonyl-CoA + octacosanoyl-CoA + H+ → 3-oxotriacontanoyl-CoA + CO2 + CoA in the cytosol. RXN-20336, encoded by (S_promiscuus_M_contig19_4609_1) or (S_promiscuus_M_contig18_4300_1) or (S_promiscuus_M_contig36_11286_1) or (S_promiscuus_M_contig19_4657_1) or (S_promiscuus_M_contig7_17073_1) or (S_promiscuus_M_contig39_11841_1) or (S_promiscuus_M_contig51_15171_1) or (S_promiscuus_M_contig36_11288_1).
- 3-oxotriacontanoyl-CoA + NADPH + H+ → (3R)-3-hydroxytriacontanoyl-CoA + NADP+ in the cytosol. RXN-20337, encoded by (S_promiscuus_M_contig33_10379_1) or (S_promiscuus_M_contig5_14666_1).
- (3R)-3-hydroxytriacontanoyl-CoA → trans-triaconta-2-enoyl-CoA + H2O in the cytosol. RXN-20338, encoded by (S_promiscuus_M_contig38_11619_1) or (S_promiscuus_M_contig9_18890_1) or (S_promiscuus_M_contig13_2433_1).
- trans-triaconta-2-enoyl-CoA + NADPH + H+ → triacontanoyl-CoA + NADP+ in the cytosol. RXN-20339, encoded by (S_promiscuus_M_contig5_14626_1) or (S_promiscuus_M_contig3_9347_1).
- triacontanoyl-CoA + H+ + malonyl-CoA → 3-oxodotriacontanoyl-CoA + CO2 + CoA in the cytosol. RXN-20340, encoded by (S_promiscuus_M_contig18_4300_1) or (S_promiscuus_M_contig7_17073_1) or (S_promiscuus_M_contig19_4657_1) or (S_promiscuus_M_contig36_11286_1) or (S_promiscuus_M_contig19_4609_1) or (S_promiscuus_M_contig39_11841_1) or (S_promiscuus_M_contig51_15171_1) or (S_promiscuus_M_contig36_11288_1).
- 3-oxodotriacontanoyl-CoA + NADPH + H+ → (3R)-3-hydroxydotriacontanoyl-CoA + NADP+ in the cytosol. RXN-20341, encoded by (S_promiscuus_M_contig5_14666_1) or (S_promiscuus_M_contig33_10379_1).
- (3R)-3-hydroxydotriacontanoyl-CoA → H2O + trans-dotriaconta-2-enoyl-CoA in the cytosol. RXN-20342, encoded by (S_promiscuus_M_contig9_18890_1) or (S_promiscuus_M_contig38_11619_1) or (S_promiscuus_M_contig13_2433_1).
- trans-dotriaconta-2-enoyl-CoA + NADPH + H+ → dotriacontanoyl-CoA + NADP+ in the cytosol. RXN-20343, encoded by (S_promiscuus_M_contig5_14626_1) or (S_promiscuus_M_contig3_9347_1).
- dotriacontanoyl-CoA + H+ + malonyl-CoA → 3-oxotetratriacontanoyl-CoA + CO2 + CoA in the cytosol. RXN-20344, encoded by (S_promiscuus_M_contig19_4609_1) or (S_promiscuus_M_contig19_4657_1) or (S_promiscuus_M_contig18_4300_1) or (S_promiscuus_M_contig39_11841_1) or (S_promiscuus_M_contig36_11286_1) or (S_promiscuus_M_contig7_17073_1) or (S_promiscuus_M_contig51_15171_1) or (S_promiscuus_M_contig36_11288_1).
- 3-oxotetratriacontanoyl-CoA + NADPH + H+ → NADP+ + (3R)-3-hydroxytetratriacontanoyl-CoA in the cytosol. RXN-20345, encoded by (S_promiscuus_M_contig5_14666_1) or (S_promiscuus_M_contig33_10379_1).
- (3R)-3-hydroxytetratriacontanoyl-CoA → trans-tetratriaconta-2-enoyl-CoA + H2O in the cytosol. RXN-20346, encoded by (S_promiscuus_M_contig9_18890_1) or (S_promiscuus_M_contig38_11619_1) or (S_promiscuus_M_contig13_2433_1).
- trans-tetratriaconta-2-enoyl-CoA + NADPH + H+ → tetratriacontanoyl-CoA + NADP+ in the cytosol. RXN-20347, encoded by (S_promiscuus_M_contig5_14626_1) or (S_promiscuus_M_contig3_9347_1).
- malonyl-CoA + tetratriacontanoyl-CoA + H+ → 3-oxohexatriacontanoyl-CoA + CO2 + CoA in the cytosol. RXN-20348, encoded by (S_promiscuus_M_contig19_4609_1) or (S_promiscuus_M_contig18_4300_1) or (S_promiscuus_M_contig36_11286_1) or (S_promiscuus_M_contig19_4657_1) or (S_promiscuus_M_contig7_17073_1) or (S_promiscuus_M_contig39_11841_1) or (S_promiscuus_M_contig51_15171_1) or (S_promiscuus_M_contig36_11288_1).
- 3-oxohexatriacontanoyl-CoA + NADPH + H+ → (3R)-3-hydroxyhexatriacontanoyl-CoA + NADP+ in the cytosol. RXN-20349, encoded by (S_promiscuus_M_contig5_14666_1) or (S_promiscuus_M_contig33_10379_1).
- (3R)-3-hydroxyhexatriacontanoyl-CoA → trans-hexatriaconta-2-enoyl-CoA + H2O in the cytosol. RXN-20350, encoded by (S_promiscuus_M_contig9_18890_1) or (S_promiscuus_M_contig38_11619_1) or (S_promiscuus_M_contig13_2433_1).
- trans-hexatriaconta-2-enoyl-CoA + NADPH + H+ → hexatriacontanoyl-CoA + NADP+ in the cytosol. RXN-20351, encoded by (S_promiscuus_M_contig5_14626_1) or (S_promiscuus_M_contig3_9347_1).

Genes: S_promiscuus_M_contig18_4300_1, S_promiscuus_M_contig19_4657_1, S_promiscuus_M_contig36_11286_1, S_promiscuus_M_contig19_4609_1, S_promiscuus_M_contig7_17073_1, S_promiscuus_M_contig51_15171_1, S_promiscuus_M_contig39_11841_1, S_promiscuus_M_contig36_11288_1, S_promiscuus_M_contig5_14666_1, S_promiscuus_M_contig33_10379_1, S_promiscuus_M_contig38_11619_1, S_promiscuus_M_contig9_18890_1, S_promiscuus_M_contig13_2433_1, S_promiscuus_M_contig5_14626_1, S_promiscuus_M_contig3_9347_1

Subsystem: ultra-long-chain fatty acid biosynthesis